L-proline biosynthesis in Dyella japonica A8

Class: Amino-acid biosynthesis. Proteins placed by automatic annotation (unreviewed entries).

Sub-pathway: L-glutamate 5-semialdehyde from L-glutamate
Step 2 of 2: glutamate-5-semialdehyde dehydrogenase (EC 1.2.1.41). Genes: proA (HY57_09570, A0A075K105)
  L-glutamate 5-semialdehyde + phosphate + NADP(+) = L-glutamyl 5-phosphate + NADPH + H(+) [RHEA:19541]

Sub-pathway: L-proline from L-glutamate 5-semialdehyde
Step 1 of 1: pyrroline-5-carboxylate reductase (EC 1.5.1.2). Genes: proC (HY57_07820, A0A075K4S8)
  L-proline + NAD(+) = (S)-1-pyrroline-5-carboxylate + NADH + 2 H(+) [RHEA:14105]
  L-proline + NADP(+) = (S)-1-pyrroline-5-carboxylate + NADPH + 2 H(+) [RHEA:14109]
